IGFALS
Organism: Homo sapiens
Evidence: text mining, prediction, high-throughput screens or automatic expansion of pathway diagrams; not curated as such by hand
Identifier: P35858
Protein name: Insulin-like growth factor-binding protein complex acid labile subunit

Text-mined or predicted regulation:
- Transcription factors without a cited paper, each regulates transcription of IGFALS: EGR1 [PAZAR, DoRothEA confidence D]; TFAP2C [HOCOMOCO, PAZAR, DoRothEA confidence C]